Flp/Tad pili in Fannyhessea vaginae FDAARGOS 934

Genome GCF_016026575.1 (Actinomycetota); 4 of 12 orthologous groups present.

- CpaB, Flp/Tad pilus assembly protein CpaB/RcpC (COG3745): I6G91_RS01200 (WP_010241955.1, 272 aa)
- CpaF, Flp/Tad pilus assembly ATPase CpaF/TadA (COG4962): I6G91_RS01210 (WP_006302748.1, 453 aa)
- TadB, Flp/Tad pilus assembly platform protein TadB (COG4965): I6G91_RS01215 (WP_010241958.1, 314 aa)
- TadC, Flp/Tad pilus assembly platform protein TadC (COG2064): I6G91_RS01220 (WP_160149235.1, 145 aa)
Not found in this genome: CpaA (COG4960), CpaC (COG4964), CpaE (COG4963), Flp (COG3847), RcpB (COG6008), TadD (COG5010), TadE (COG4961), TadF (COG6007)
